MapMan bin: Protein biosynthesis > aminoacyl-tRNA synthetase activities > threonine-tRNA ligase
Species: Micromonas commoda
Database: MapMan bin assignment (PLAZA 5.0)
Identifier: 17.2.19
Parent bin: Protein biosynthesis > aminoacyl-tRNA synthetase activities

Genes assigned to this bin (2):
- MCO11G785
- MCO11G246
